Cytoskeleton organisation > microtubular network > microtubule dynamics > microtubule (MT) plus-end-tracking
Allium sativum, MapMan bin assignment (PLAZA 5.0)

Identifier: 20.1.5.1
Parent bin: Cytoskeleton organisation > microtubular network > microtubule dynamics
Child terms with annotated genes: Cytoskeleton organisation > microtubular network > microtubule dynamics > microtubule (MT) plus-end-tracking > MT plus-end-tracking protein (EB1) (3); Cytoskeleton organisation > microtubular network > microtubule dynamics > microtubule (MT) plus-end-tracking > MT plus-end-tracking protein (GPT) (1); Cytoskeleton organisation > microtubular network > microtubule dynamics > microtubule (MT) plus-end-tracking > MT plus-end-tracking protein (SPR1) (3)

Cytoskeleton organisation > microtubular network > microtubule dynamics > microtubule (MT) plus-end-tracking > MT plus-end-tracking protein (EB1) (3):
- Asa2G04750
- Asa4G00733
- Asa8G02849

Cytoskeleton organisation > microtubular network > microtubule dynamics > microtubule (MT) plus-end-tracking > MT plus-end-tracking protein (GPT) (1):
- Asa2G00848

Cytoskeleton organisation > microtubular network > microtubule dynamics > microtubule (MT) plus-end-tracking > MT plus-end-tracking protein (SPR1) (3):
- Asa4G01916
- Asa2G01808
- Asa6G03286
